Chorismate biosynthesis in Salinicola corii

Class: Metabolic intermediate biosynthesis. Proteins placed by automatic annotation (unreviewed entries).

Sub-pathway: chorismate from D-erythrose 4-phosphate and phosphoenolpyruvate
Step 1 of 7: 3-deoxy-7-phosphoheptulonate synthase (EC 2.5.1.54). Genes: F0A16_07315 (A0A640WFX7), F0A16_06190 (A0A640WHN0)
  D-erythrose 4-phosphate + phosphoenolpyruvate + H2O = 7-phospho-2-dehydro-3-deoxy-D-arabino-heptonate + phosphate [RHEA:14717]
Step 2 of 7: 3-dehydroquinate synthase (EC 4.2.3.4). Genes: aroB (F0A16_06395, A0A640WHZ9)
  7-phospho-2-dehydro-3-deoxy-D-arabino-heptonate = 3-dehydroquinate + phosphate [RHEA:21968]
Step 3 of 7: 3-dehydroquinate dehydratase (EC 4.2.1.10). Genes: aroQ (F0A16_10805, A0A640WE07), aroQ (F0A16_03160, A0A640WJP1)
  3-dehydroquinate = 3-dehydroshikimate + H2O [RHEA:21096]
Step 4 of 7: shikimate dehydrogenase (NADP(+)) (EC 1.1.1.25). Genes: aroE (F0A16_01600, A0A640WIV9)
  shikimate + NADP(+) = 3-dehydroshikimate + NADPH + H(+) [RHEA:17737]
Step 5 of 7: shikimate kinase (EC 2.7.1.71). Genes: aroK (F0A16_06390, A0A640WHW2)
  shikimate + ATP = 3-phosphoshikimate + ADP + H(+) [RHEA:13121]
Step 6 of 7: 3-phosphoshikimate 1-carboxyvinyltransferase (EC 2.5.1.19). Genes: aroA (F0A16_03820, A0A640WJU5)
  3-phosphoshikimate + phosphoenolpyruvate = 5-O-(1-carboxyvinyl)-3-phosphoshikimate + phosphate [RHEA:21256]
Step 7 of 7: chorismate synthase (EC 4.2.3.5). Genes: aroC (F0A16_15550, A0A640WA42)
  5-O-(1-carboxyvinyl)-3-phosphoshikimate = chorismate + phosphate [RHEA:21020]
